Organism: Winogradskyella sediminis. Proteins placed by automatic annotation (unreviewed entries).

Other members. Genes: SAMN04489797_2903 (A0A1H1WLA3)

Pathway: L-phenylalanine degradation (amino-acid degradation) in Winogradskyella sediminis.
